Agmatine biosynthesis in Photobacterium andalusiense

Class: Amine and polyamine biosynthesis. Proteins placed by automatic annotation (unreviewed entries).

Sub-pathway: agmatine from L-arginine
Step 1 of 1: arginine decarboxylase (EC 4.1.1.19). Genes: speA (PAND9192_02136, A0A1Y6MI29)
  L-arginine + H(+) = agmatine + CO2 [RHEA:17641]
